L-alanine degradation via dehydrogenase pathway in Gracilibacillus orientalis

Class: Amino-acid degradation. Proteins placed by automatic annotation (unreviewed entries).

Sub-pathway: NH(3) and pyruvate from L-alanine
Step 1 of 1: alanine dehydrogenase (EC 1.4.1.1). Genes: SAMN04487943_11931 (A0A1I4QZX0)
  L-alanine + NAD(+) + H2O = pyruvate + NH4(+) + NADH + H(+) [RHEA:18405]
